Sulfur Metabolism (SMP0425029)

Organism: Acinetobacter johnsonii SH046
Category: Metabolite Pathway / Metabolic
Propagated by homology from SMP0000939

Description
The sulfur metabolism pathway starts in three possible ways. The first is the uptake of sulfate through an active transport reaction via a sulfate transport system containing an ATP-binding protein which hydrolyses ATP. Sulfate is converted by the sulfate adenylyltransferase enzymatic complex to adenosine phosphosulfate through the addition of adenine from a molecule of ATP, along with one phosphate group. Adenosine phosphosulfate is further converted to phoaphoadenosine phosphosulfate through an ATP hydrolysis and dehydrogenation reaction by the adenylyl-sulfate kinase. Phoaphoadenosine phosphosulfate is finally dehydrogenated and converted to sulfite by phosphoadenosine phosphosulfate reductase. This reaction requires magnesium, and adenosine 3',5'-diphosphate is the bi-product. A thioredoxin is also oxidized. Sulfite can also be produced from the dehydrogenation of cyanide along with the conversion of thiosulfate to thiocyanate by the thiosulfate sulfurtransferase enzymatic complex. Sulfite next undergoes a series of reactions that lead to the production of pyruvic acid, which is a precursor for pathways such as gluconeogenesis. The first reaction in this series is the conversion of sulfite to hydrogen sulfide through hygrogenation and the deoxygenation of sulfite to form a water molecule. The reaction is catalyzed by the sulfite reductase [NADPH] flavoprotein alpha and beta components. Siroheme, 4Fe-4S, flavin mononucleotide, and FAD function as cofactors or prosthetic groups. Hydrogen sulfide next undergoes dehydrogenation in a reversible reaction to form L-Cysteine and acetic acid, via the cysteine synthase complex and the coenzyme pyridoxal 5'-phosphate. L-Cysteine is dehydrogenated and converted to 2-aminoacrylic acid (a bronsted acid) and hydrogen sulfide(which may be reused) by a larger enzymatic complex composed of cysteine synthase A/B, protein malY, cystathionine-β-lyase, and tryptophanase, along with the coenzyme pyridoxal 5'-phosphate. 2-aminoacrylic acid isomerizes to 2-iminopropanoate, which along with a water molecule and a hydrogen ion is lastly converted to pyruvic acid and ammonium in a spontaneous fashion. The second possible initial starting point for sulfur metabolism is the import of taurine(an alternate sulfur source) into the cytoplasm via the taurine ABC transporter complex. Taurine, oxoglutaric acid, and oxygen are converted to sulfite by the alpha-ketoglutarate-dependent taurine dioxygenase. Carbon dioxide, succinic acid, and aminoacetaldehyde are bi-products of this reaction. Sulfite next enters pyruvic acid synthesis as already described. The third variant of sulfur metabolism starts with the import of an alkyl sulfate into the cytoplasm via an aliphatic sulfonate ABC transporter complex which hydrolyses ATP. The alkyl sulfate is dehydrogenated and along with oxygen is converted to sulfite and an aldehyde by the FMNH2-dependent alkanesulfonate monooxygenase enzyme. Water and flavin mononucleotide(which is used in a subsequent reaction as a prosthetic group) are also produced. Sulfite is next converted to pyruvic acid by the process already described.

Reactions among these elements
1. 2-Aminoacrylic acid => 2-iminopropanoate
2. 2-iminopropanoate + Water + Hydrogen Ion => Ammonium + Pyruvic acid
3. O-Acetylserine + Hydrogen sulfide => Hydrogen Ion + Acetic acid + L-Cysteine; catalysed by cysteine synthase
4. O-Acetylserine => Hydrogen Ion + Acetic acid + L-Cysteine; catalysed by cysteine synthase

Proteins
Putative aliphatic sulfonates transport permease protein ssuC; Sulfate adenylyltransferase subunit 2; Sulfate adenylyltransferase subunit 1; Alkanesulfonate monooxygenase; Reductase; Transcriptional regulator, GntR family; Putative cystathionine beta-lyase; Cysteine synthase; tRNA dimethylallyltransferase; 3'(2'),5'-bisphosphate nucleotidase cysQ; Sulfate-binding protein; Sulfate transport system permease protein cysT; Sulfate/thiosulfate import ATP-binding protein cysA; Pyruvate dehydrogenase

Genes in the diagram
HMPREF0016_02754, HMPREF0016_02751, HMPREF0016_00024, HMPREF0016_02753, HMPREF0016_02750, cysD, cysN, HMPREF0016_00657, ssuD, HMPREF0016_00819, HMPREF0016_02918, HMPREF0016_02606, HMPREF0016_02906, HMPREF0016_01019, HMPREF0016_02576, HMPREF0016_02376, cysM, cysK, miaA, cysQ, HMPREF0016_01336, cysH, HMPREF0016_00372, cysW, cysT, cysA

Compounds and other labels in the diagram
2-Aminoacrylic acid; 2-iminopropanoate; 4Fe-4S; Acetic acid; Adenosine; Adenosine 3',5'-diphosphate; Adenosine diphosphate; Adenosine phosphosulfate; Adenosine triphosphate; alkylsulfonate; Aminoacetaldehyde; Ammonium; an aldehyde; Carbon dioxide; Cyanide; FAD; Flavin Mononucleotide; FMNH2; Hydrogen Ion; Hydrogen sulfide; L-Cysteine; Magnesium; NADP; NADPH; O-Acetylserine; oxidized thioredoxin ; Oxoglutaric acid; Oxygen; Phosphate; Phosphoadenosine phosphosulfate; Protein; Pyridoxal 5'-phosphate; Pyrophosphate; Pyruvic acid; reduced thioredoxin; Siroheme; Succinic acid; Sulfate; Sulfite; Taurine; Thiocyanate; Thiosulfate; Water